Organism: Homo sapiens

Components:
1. HLCS (Biotin--protein ligase, UniProt P50747)
2. SPATA46 (Spermatogenesis-associated protein 46, UniProt Q5T0L3)

hu.MAP: huMAP3_03684.1
Evidence: machine learning method evidence used in automatic assertion (ECO:0008004)

Complex: Predicted complex HLCS-SPATA46
Complex Portal accession: CPX-20164